A KEGG organism pathway
Organism: Flavivirga eckloniae (Prokaryotes > Bacteria > Bacteroidota > Flavivirga)
Projected from a reference pathway through KEGG orthologs, so not all of it need apply to this organism.

Reactions
Glycerone phosphate => D-Glyceraldehyde 3-phosphate. D-Glyceraldehyde 3-phosphate <=> Glycerone phosphate (R01015, EC 5.3.1.1). Catalysed by triosephosphate isomerase (TIM): C1H87_20150.
Phytic acid => D-myo-Inositol 1,2,4,5,6-pentakisphosphate. Phytic acid + H2O <=> D-myo-Inositol 1,2,4,5,6-pentakisphosphate + Orthophosphate (R03371, EC 3.1.3.8). Catalysed by 3-phytase: C1H87_14485.

Name of this pathway: Inositol phosphate metabolism - Flavivirga eckloniae
KEGG pathway fek00562
Class: Metabolism > Carbohydrate metabolism
